Adenosylcobalamin biosynthesis in Paraburkholderia monticola

Class: Cofactor biosynthesis. Proteins placed by automatic annotation (unreviewed entries).

Sub-pathway: cob(II)yrinate a,c-diamide from precorrin-2 (aerobic route)
Step 1 of 10: precorrin-2 C(20)-methyltransferase (EC 2.1.1.130). Genes: CI15_31890 (A0A149PAW4)
  precorrin-2 + S-adenosyl-L-methionine = precorrin-3A + S-adenosyl-L-homocysteine + H(+) [RHEA:16841]

Sub-pathway: cob(II)yrinate a,c-diamide from sirohydrochlorin (anaerobic route)
Step 6 of 10: cobalt-precorrin-5B (C(1))-methyltransferase (EC 2.1.1.195). Genes: cbiD (CI15_31870, A0A149PAY0)
  Co-precorrin-5B + S-adenosyl-L-methionine = Co-precorrin-6A + S-adenosyl-L-homocysteine [RHEA:26285]

Sub-pathway: adenosylcobalamin from cob(II)yrinate a,c-diamide
Step 2 of 7: corrinoid adenosyltransferase (EC 2.5.1.17). Genes: CI15_10160 (A0A149PUD9)
  2 cob(II)alamin + reduced [electron-transfer flavoprotein] + 2 ATP = 2 adenosylcob(III)alamin + 2 triphosphate + oxidized [electron-transfer flavoprotein] + 3 H(+) [RHEA:28671]
  2 cob(II)yrinate a,c diamide + reduced [electron-transfer flavoprotein] + 2 ATP = 2 adenosylcob(III)yrinate a,c-diamide + 2 triphosphate + oxidized [electron-transfer flavoprotein] + 3 H(+) [RHEA:11528]
Step 5 of 7: adenosylcobinamide-phosphate guanylyltransferase (EC 2.7.7.62); adenosylcobinamide kinase (EC 2.7.1.156). Genes: CI15_09715 (A0A149PWD0)
  adenosylcob(III)inamide phosphate + GTP + H(+) = adenosylcob(III)inamide-GDP + diphosphate [RHEA:22712]
  adenosylcob(III)inamide + ATP = adenosylcob(III)inamide phosphate + ADP + H(+) [RHEA:15769]
  adenosylcob(III)inamide + GTP = adenosylcob(III)inamide phosphate + GDP + H(+) [RHEA:15765]
Step 7 of 7: adenosylcobinamide-GDP ribazoletransferase (EC 2.7.8.26). Genes: cobS (CI15_09740, A0A149PW81)
  alpha-ribazole + adenosylcob(III)inamide-GDP = adenosylcob(III)alamin + GMP + H(+) [RHEA:16049]
  alpha-ribazole 5'-phosphate + adenosylcob(III)inamide-GDP = adenosylcob(III)alamin 5'-phosphate + GMP + H(+) [RHEA:23560]

Not placed at a step:
Member: threonine-phosphate decarboxylase (EC 4.1.1.81). Genes: CI15_09725 (A0A149PW48)
  O-phospho-L-threonine + H(+) = (R)-1-aminopropan-2-yl phosphate + CO2 [RHEA:11492]
Other members. Genes: CI15_31860 (A0A149PAW8), CI15_31885 (A0A149PAX1), CI15_31895 (A0A149PAX3), CI15_31865 (A0A149PAY6), CI15_31875 (A0A149PCK2), cobD (CI15_11920, A0A149PUJ3), cobD (CI15_09720, A0A149PW56), cobQ (CI15_09710, A0A149PW85)
